Organism: Arabidopsis thaliana
Source: PlantRegMap
Method: promoter motif matches that lie in conserved elements or pass the FunTFBS conservation filter

Targets with a functional binding site (FunTFBS) (8):
AT3G29375, AT3G13990, TPD1, AT5G58790, AT2G20080, AT1G28100, ICL, AT2G26490

Targets with a motif in a conserved element (82):
AIF1, AT1G15400, AT1G16570, AT1G23530, AT1G24600, AT1G26800, AT1G29090, AT1G52540, AT1G53935, AT1G63010, AT1G70470, AT1G72010, AT1G72250, AT1G72810, AT2G19880, AT2G20670, AT2G26780, AT2G29654, AT2G36570, AT2G37400, AT2G42940, AT2G42950, AT3G02500, AT3G07380, AT3G10880,
AT3G23690, AT3G50780, AT3G50840, AT3G53560, AT3G54530, AT3G56050, AT3G56230, AT3G59830, AT3G60990, AT3G61160, AT3G62040, AT3G62180, AT4G14020, AT4G16380, AT4G18110, AT4G26290, AT5G09430, AT5G38160, AT5G41310, AT5G48190, AT5G49500, AT5G53830, AT5G54320, ATCES1, ATMG00100,
atp6-2, BAN, BLT, bZIP43, CES101, CLC-B, CLE45, DFD, EMB3141, GLIP2, HLS1, HR3, HVA22G, HXK1, IQD20, MCT1, ML3, ML5, NAC052, PFD3, PIP2;5, PSK4, RABA6b, rpoC2, RTNLB13,
SAP130b, SEOa, UMAMIT31, VIP2, WAVE2, ZPR3, ZPR4

Regulon: HB6 targets
Transcription factor gene: AT2G22430
Family: HD-ZIP
Product: homeobox protein 6
